Pathway: Carbapenem biosynthesis - Thauera sp. GDN1
KEGG pathway thag00332
Organism: Thauera sp. GDN1 (Prokaryotes > Bacteria > Betaproteobacteria > Thauera)
Projected from a reference pathway through KEGG orthologs, so not all of it need apply to this organism.
Only part of this genome's gene assignments is listed here.
Class: Metabolism > Biosynthesis of other secondary metabolites

Reactions:
- L-Glutamate => L-Glutamyl 5-phosphate. ATP + L-Glutamate <=> ADP + L-Glutamyl 5-phosphate (R00239, EC 2.7.2.11). Catalysed by glutamate 5-kinase: proB (CKCBHOJB_02664).
- L-Glutamyl 5-phosphate => L-Glutamate 5-semialdehyde. L-Glutamate 5-semialdehyde + Orthophosphate + NADP+ <=> L-Glutamyl 5-phosphate + NADPH + H+ (R03313, EC 1.2.1.41). Catalysed by glutamate-5-semialdehyde dehydrogenase: proA_2 (CKCBHOJB_02939).
